Purine and Pyrimidine Biosynthesis in Caenispirillum salinarum AK4
Subsystem of EMBL GEMs Caenispirillum salinarum AK4, a genome-scale metabolic model of Caenispirillum salinarum AK4. It holds 20 reactions and 22 genes.
The model file names no subsystems; reactions are grouped by the subsystem or pathway that their identifiers have in BiGG, VMH, KEGG or MetaCyc, so a group may be only a fragment of its pathway.

1. Adenylosuccinate synthase, EC 6.3.4.4
   L-Aspartate + GTP + IMP → N6-(1,2-Dicarboxyethyl)-AMP + GDP + 2 H+ + Phosphate  (cytosol)
   Genes: WP_009539855.1

2. Adenylsuccinate lyase, EC 4.3.2.2
   N6-(1,2-Dicarboxyethyl)-AMP ⇌ AMP + Fumarate  (cytosol)
   Genes: WP_009538728.1

3. Adenylosuccinate lyase, EC 4.3.2.2
   (S)-2-[5-Amino-1-(5-phospho-D-ribosyl)imidazole-4-carboxamido]succinate ⇌ 5-Amino-1-(5-Phospho-D-ribosyl)imidazole-4-carboxamide + Fumarate  (cytosol)
   Genes: WP_009538728.1

4. Phosphoribosylaminoimidazolecarboxamide formyltransferase, EC 2.1.2.3
   10-Formyltetrahydrofolate + 5-Amino-1-(5-Phospho-D-ribosyl)imidazole-4-carboxamide ⇌ 5-Formamido-1-(5-phospho-D-ribosyl)imidazole-4-carboxamide + 5,6,7,8-Tetrahydrofolate  (cytosol)
   Genes: WP_009539155.1

5. IMP cyclohydrolase, EC 3.5.4.10
   H2O + IMP ⇌ 5-Formamido-1-(5-phospho-D-ribosyl)imidazole-4-carboxamide  (cytosol)
   Genes: WP_009539155.1

6. Phosphoribosylglycinamide formyltransferase, EC 2.1.2.2
   10-Formyltetrahydrofolate + N1-(5-Phospho-D-ribosyl)glycinamide ⇌ N2-Formyl-N1-(5-phospho-D-ribosyl)glycinamide + H+ + 5,6,7,8-Tetrahydrofolate  (cytosol)
   Genes: WP_043642738.1

7. Phosphoribosylformylglycinamidine synthase, EC 6.3.5.3
   ATP + N2-Formyl-N1-(5-phospho-D-ribosyl)glycinamide + L-Glutamine + H2O → ADP + 2-(Formamido)-N1-(5-phospho-D-ribosyl)acetamidine + L-Glutamate + H+ + Phosphate  (cytosol)
   Genes: WP_009542010.1 or WP_009542011.1

8. Phosphoribosylaminoimidazole synthase, EC 6.3.3.1
   ATP + 2-(Formamido)-N1-(5-phospho-D-ribosyl)acetamidine → ADP + 5-amino-1-(5-phospho-D-ribosyl)imidazole + 2 H+ + Phosphate  (cytosol)
   Genes: WP_083875640.1

9. Aspartate carbamoyltransferase, EC 2.1.3.2
   L-Aspartate + Carbamoyl phosphate → N-Carbamoyl-L-aspartate + H+ + Phosphate  (cytosol)
   Genes: WP_085952408.1

10. Dihydroorotase, EC 3.5.2.3
   (S)-Dihydroorotate + H2O ⇌ N-Carbamoyl-L-aspartate + H+  (cytosol)
   Genes: WP_009538497.1 or WP_009539554.1

11. CTP synthase (glutamine), EC 6.3.4.2
   ATP + L-Glutamine + H2O + UTP → ADP + CTP + L-Glutamate + 2 H+ + Phosphate  (cytosol)
   Genes: WP_009541615.1

12. Dihydoorotic acid dehydrogenase (quinone8)
   (S)-Dihydroorotate + Ubiquinone-8 → Orotate + Ubiquinol-8  (cytosol)

13. Orotate phosphoribosyltransferase, EC 2.4.2.10
   Orotidine 5'-phosphate + Diphosphate ⇌ Orotate + 5-Phospho-alpha-D-ribose 1-diphosphate  (cytosol)
   Genes: WP_009542051.1

14. Glutamine phosphoribosyldiphosphate amidotransferase, EC 2.4.2.14
   L-Glutamine + H2O + 5-Phospho-alpha-D-ribose 1-diphosphate → L-Glutamate + Diphosphate + 5-Phospho-beta-D-ribosylamine  (cytosol)
   Genes: WP_009538882.1

15. Phosphoribosylglycinamide synthase, EC 6.3.4.13
   ATP + Glycine + 5-Phospho-beta-D-ribosylamine ⇌ ADP + N1-(5-Phospho-D-ribosyl)glycinamide + H+ + Phosphate  (cytosol)
   Genes: WP_009538831.1

16. IMP dehydrogenase, EC 1.1.1.205
   H2O + IMP + NAD+ → H+ + NADH + Xanthosine 5'-phosphate  (cytosol)
   Genes: WP_009540275.1 or WP_009541171.1 or WP_009541402.1 or WP_009541986.1 or WP_009542521.1

17. GMP synthase, EC 6.3.5.2
   ATP + Ammonium + Xanthosine 5'-phosphate → AMP + GMP + 2 H+ + Diphosphate  (cytosol)
   Genes: WP_009539663.1

18. GMP synthase, EC 6.3.5.2
   ATP + L-Glutamine + H2O + Xanthosine 5'-phosphate → AMP + L-Glutamate + GMP + 2 H+ + Diphosphate  (cytosol)
   Genes: WP_009539663.1

19. Orotidine-5'-phosphate decarboxylase, EC 4.1.1.23
   H+ + Orotidine 5'-phosphate → CO2 + UMP  (cytosol)
   Genes: WP_009541733.1

20. Phosphoribosylaminoimidazolesuccinocarboxamide synthase, EC 6.3.2.6
   5-amino-1-(5-phospho-D-ribosyl)imidazole-4-carboxylate + L-Aspartate + ATP → (S)-2-[5-Amino-1-(5-phospho-D-ribosyl)imidazole-4-carboxamido]succinate + ADP + H+ + Phosphate  (cytosol)
   Genes: WP_043646274.1